# Mucin type O-glycan biosynthesis - Ceratitis capitata (Mediterranean fruit fly)
KEGG pathway ccat00512
Organism: Ceratitis capitata (Mediterranean fruit fly) (Eukaryotes > Animals > Insects > Diptera)
The steps and any description are KEGG's general ones. This genome's genes are matched to them by orthology.
Only part of this genome's gene assignments is listed here.
Class: Metabolism > Glycan biosynthesis and metabolism

Reactions
[Protein]-L-serine + UDP-N-acetyl-D-galactosamine => Tn antigen. UDP-N-acetyl-D-galactosamine + [Protein]-L-serine <=> UDP + Tn antigen (R05907, EC 2.4.1.41). Catalysed by polypeptide N-acetylgalactosaminyltransferase: Pgant2 (101448408), 101449718, 101449763, Pgant3 (101450627), Pgant5 (101454675), Pgant35A (101454768), Pgant9 (101457832), Pgant6 (101459715), 101460264, Pgant4 (101460736), Pgant7 (101460790), Pgant1 (101462694).
Tn antigen => Thomsen-Friedenreich antigen. UDP-D-galactose + Tn antigen <=> UDP + Thomsen-Friedenreich antigen (R05908, EC 2.4.1.122). Catalysed by glycoprotein-N-acetylgalactosamine 3-beta-galactosyltransferase: 101452509, 101455588, 101455757, 101458786, 101458965, 101458981, C1GalTA (101460338), 101460623, 101460635.
